XMP biosynthesis via de novo pathway in Parafilimonas terrae

Class: Purine metabolism. Proteins placed by automatic annotation (unreviewed entries).

Sub-pathway: XMP from IMP
Step 1 of 1: IMP dehydrogenase (EC 1.1.1.205). Genes: guaB (SAMN05444277_10714, A0A1I5WUR3)
  IMP + NAD(+) + H2O = XMP + NADH + H(+) [RHEA:11708]
